LPS lipid A biosynthesis in Oricola cellulosilytica

Class: Bacterial outer membrane biogenesis. Proteins placed by automatic annotation (unreviewed entries).

Member: glucosamine-1-phosphate N-acetyltransferase (EC 2.3.1.157); UDP-N-acetylglucosamine diphosphorylase (EC 2.7.7.23). Genes: glmU (E0D97_14390, A0A4R0PB39)
  alpha-D-glucosamine 1-phosphate + acetyl-CoA = N-acetyl-alpha-D-glucosamine 1-phosphate + CoA + H(+) [RHEA:13725]
  N-acetyl-alpha-D-glucosamine 1-phosphate + UTP + H(+) = UDP-N-acetyl-alpha-D-glucosamine + diphosphate [RHEA:13509]
Member: UDP-3-O-(3-hydroxymyristoyl)glucosamine N-acyltransferase (EC 2.3.1.191). Genes: lpxD (E0D97_14505, A0A4R0PB57)
  a UDP-3-O-[(3R)-3-hydroxyacyl]-alpha-D-glucosamine + a (3R)-hydroxyacyl-[ACP] = a UDP-2-N,3-O-bis[(3R)-3-hydroxyacyl]-alpha-D-glucosamine + holo-[ACP] + H(+) [RHEA:53836]
